A KEGG organism pathway
Organism: Qipengyuania gelatinilytica (Prokaryotes > Bacteria > Alphaproteobacteria > Qipengyuania)
Projected from a reference pathway through KEGG orthologs, so not all of it need apply to this organism.

Reaction sequence 1
1) Acetyl-CoA + Oxaloacetate <=> Citrate. Citrate + CoA <=> Acetyl-CoA + H2O + Oxaloacetate (R00351, EC 2.3.3.1). Catalysed by citrate synthase: K3136_01175.
2) Citrate <=> Isocitrate. Citrate <=> cis-Aconitate + H2O (R01325, EC 4.2.1.3). Catalysed by aconitate hydratase: acnA (K3136_10165). Then: Isocitrate <=> cis-Aconitate + H2O (R01900, EC 4.2.1.3). Catalysed by aconitate hydratase: acnA. Alternatively: Citrate <=> Isocitrate (R01324, EC 4.2.1.3). Catalysed by aconitate hydratase: acnA.
3) Isocitrate => 2-Oxoglutarate. Isocitrate + NADP+ <=> Oxalosuccinate + NADPH + H+ (R01899, EC 1.1.1.42). Catalysed by isocitrate dehydrogenase: K3136_02175. Then: Oxalosuccinate <=> 2-Oxoglutarate + CO2 (R00268, EC 1.1.1.42). Catalysed by isocitrate dehydrogenase: K3136_02175. Alternatively: Isocitrate + NADP+ <=> 2-Oxoglutarate + CO2 + NADPH + H+ (R00267, EC 1.1.1.42). Catalysed by isocitrate dehydrogenase: K3136_02175.
4) 2-Oxoglutarate + Enzyme N6-(lipoyl)lysine => [Dihydrolipoyllysine-residue succinyltransferase] S-succinyldihydrolipoyllysine. 2-Oxoglutarate + Thiamin diphosphate <=> 3-Carboxy-1-hydroxypropyl-ThPP + CO2 (R00621, EC 1.2.4.2). Catalysed by 2-oxoglutarate dehydrogenase E1 component: K3136_02475. Then: 3-Carboxy-1-hydroxypropyl-ThPP + Enzyme N6-(lipoyl)lysine <=> [Dihydrolipoyllysine-residue succinyltransferase] S-succinyldihydrolipoyllysine + Thiamin diphosphate (R03316, EC 1.2.4.2). Catalysed by 2-oxoglutarate dehydrogenase E1 component: K3136_02475. Alternatively: 2-Oxoglutarate + Enzyme N6-(lipoyl)lysine <=> [Dihydrolipoyllysine-residue succinyltransferase] S-succinyldihydrolipoyllysine + CO2 (R01700, EC 1.2.4.2). Catalysed by 2-oxoglutarate dehydrogenase E1 component: K3136_02475.
5) [Dihydrolipoyllysine-residue succinyltransferase] S-succinyldihydrolipoyllysine <=> Succinyl-CoA + Enzyme N6-(dihydrolipoyl)lysine. Succinyl-CoA + Enzyme N6-(dihydrolipoyl)lysine <=> CoA + [Dihydrolipoyllysine-residue succinyltransferase] S-succinyldihydrolipoyllysine (R02570, EC 2.3.1.61). Catalysed by 2-oxoglutarate dehydrogenase E2 component (dihydrolipoamide succinyltransferase): odhB (K3136_02480).
6) Enzyme N6-(dihydrolipoyl)lysine <=> Enzyme N6-(lipoyl)lysine. Enzyme N6-(dihydrolipoyl)lysine + NAD+ <=> Enzyme N6-(lipoyl)lysine + NADH + H+ (R07618, EC 1.8.1.4). Catalysed by dihydrolipoyl dehydrogenase: lpdA (K3136_01515), lpdA (K3136_02485).
Alternative to steps 4-5: 2-Oxoglutarate <=> Succinyl-CoA. 2 Reduced ferredoxin + Succinyl-CoA + CO2 + 2 H+ <=> 2 Oxidized ferredoxin + 2-Oxoglutarate + CoA (R01197, EC 1.2.7.11, 1.2.7.3). Catalysed by 2-oxoglutarate/2-oxoacid ferredoxin oxidoreductase subunit alpha: K3136_00745; 2-oxoglutarate/2-oxoacid ferredoxin oxidoreductase subunit beta: K3136_00750.
7) Succinyl-CoA <=> Succinate. ATP + Succinate + CoA <=> ADP + Orthophosphate + Succinyl-CoA (R00405, EC 6.2.1.5). Catalysed by succinyl-CoA synthetase alpha subunit: sucD (K3136_02470); succinyl-CoA synthetase beta subunit: sucC (K3136_08970).
8) Succinate <=> Fumarate. Quinone + Succinate <=> Hydroquinone + Fumarate (R02164, EC 1.3.5.1). Catalysed by succinate dehydrogenase flavoprotein subunit: sdhA (K3136_00675), sdhA (K3136_05780); succinate dehydrogenase iron-sulfur subunit: K3136_00930, K3136_05775; succinate dehydrogenase cytochrome b subunit: sdhC (K3136_00665), sdhC (K3136_05790); succinate dehydrogenase membrane anchor subunit: sdhD (K3136_00670), sdhD (K3136_05785).
9) Fumarate <=> (S)-Malate. (S)-Malate <=> Fumarate + H2O (R01082, EC 4.2.1.2). Catalysed by fumarate hydratase, class I: K3136_08495; fumarate hydratase, class II: fumC (K3136_05795).
10) (S)-Malate <=> Oxaloacetate. (S)-Malate + NAD+ <=> Oxaloacetate + NADH + H+ (R00342, EC 1.1.1.37). Catalysed by malate dehydrogenase: mdh (K3136_02460).

Reaction sequence 2
1) Pyruvate + Thiamin diphosphate => 2-(alpha-Hydroxyethyl)thiamine diphosphate. Pyruvate + Thiamin diphosphate <=> 2-(alpha-Hydroxyethyl)thiamine diphosphate + CO2 (R00014, EC 1.2.4.1). Catalysed by pyruvate dehydrogenase E1 component subunit alpha: pdhA (K3136_01305); pyruvate dehydrogenase E1 component subunit beta: K3136_01310.
2) 2-(alpha-Hydroxyethyl)thiamine diphosphate + Enzyme N6-(lipoyl)lysine <=> [Dihydrolipoyllysine-residue acetyltransferase] S-acetyldihydrolipoyllysine + Thiamin diphosphate (R03270, EC 1.2.4.1). Catalysed by pyruvate dehydrogenase E1 component subunit alpha: pdhA; pyruvate dehydrogenase E1 component subunit beta: K3136_01310.
3) [Dihydrolipoyllysine-residue acetyltransferase] S-acetyldihydrolipoyllysine <=> Acetyl-CoA + Enzyme N6-(dihydrolipoyl)lysine. Acetyl-CoA + Enzyme N6-(dihydrolipoyl)lysine <=> CoA + [Dihydrolipoyllysine-residue acetyltransferase] S-acetyldihydrolipoyllysine (R02569, EC 2.3.1.12). Catalysed by pyruvate dehydrogenase E2 component (dihydrolipoyllysine-residue acetyltransferase): K3136_01525.
Alternative to steps 1-3: Pyruvate => Acetyl-CoA. Pyruvate + CoA + NAD+ <=> Acetyl-CoA + CO2 + NADH + H+ (R00209, EC 1.2.1.104). Catalysed by pyruvate dehydrogenase E1 component subunit alpha: pdhA; pyruvate dehydrogenase E1 component subunit beta: K3136_01310; dihydrolipoyl dehydrogenase: lpdA; pyruvate dehydrogenase E2 component (dihydrolipoyllysine-residue acetyltransferase): K3136_01525. Alternatively: 2 Reduced ferredoxin + Acetyl-CoA + CO2 + 2 H+ <=> 2 Oxidized ferredoxin + Pyruvate + CoA (R01196, EC 1.2.7.11). Catalysed by 2-oxoglutarate/2-oxoacid ferredoxin oxidoreductase subunit alpha: K3136_00745; 2-oxoglutarate/2-oxoacid ferredoxin oxidoreductase subunit beta: K3136_00750.
4) Enzyme N6-(dihydrolipoyl)lysine <=> Enzyme N6-(lipoyl)lysine. Reaction R07618 (lpdA), as in step 6 of reaction sequence 1.

Further reactions
Oxaloacetate => Phosphoenolpyruvate. ATP + Oxaloacetate <=> ADP + Phosphoenolpyruvate + CO2 (R00341, EC 4.1.1.49). Catalysed by phosphoenolpyruvate carboxykinase (ATP): K3136_04680.

Name of this pathway: Citrate cycle (TCA cycle) - Qipengyuania gelatinilytica
KEGG pathway qge00020
Class: Metabolism > Carbohydrate metabolism

The citrate cycle (TCA cycle, Krebs cycle) is an important aerobic pathway for the final steps of the oxidation of carbohydrates and fatty acids. The cycle starts with acetyl-CoA, the activated form of acetate, derived from glycolysis and pyruvate oxidation for carbohydrates and from beta oxidation of fatty acids. The two-carbon acetyl group in acetyl-CoA is transferred to the four-carbon compound of oxaloacetate to form the six-carbon compound of citrate. In a series of reactions two carbons in citrate are oxidized to CO2 and the reaction pathway supplies NADH for use in the oxidative phosphorylation and other metabolic processes. The pathway also supplies important precursor metabolites including 2-oxoglutarate. At the end of the cycle the remaining four-carbon part is transformed back to oxaloacetate. According to the genome sequence data, many organisms seem to lack genes for the full cycle, but contain genes for specific segments.

Modules complete in this genome
Citrate cycle, first carbon oxidation, oxaloacetate => 2-oxoglutarate (M00010)
Citrate cycle, second carbon oxidation, 2-oxoglutarate => oxaloacetate (M00011)
Gluconeogenesis, oxaloacetate => fructose-6P (M00003)
Citrate cycle (TCA cycle, Krebs cycle) (M00009)
Pyruvate oxidation, pyruvate => acetyl-CoA (M00307)
